A KEGG organism pathway
Organism: Paenarthrobacter ilicis (Prokaryotes > Bacteria > Actinomycetota > Paenarthrobacter)
Projected from a reference pathway through KEGG orthologs, so not all of it need apply to this organism.
Only part of this genome's gene assignments is listed here.

Reactions:
  dTDP-glucose => dTDP-4-oxo-6-deoxy-D-glucose. dTDP-glucose <=> dTDP-4-oxo-6-deoxy-D-glucose + H2O (R06513, EC 4.2.1.46). Catalysed by dTDP-glucose 4,6-dehydratase: rfbB (GMCHHGAN_001926).
  GDP-mannose => GDP-4-dehydro-6-deoxy-D-mannose. GDP-mannose <=> GDP-4-dehydro-6-deoxy-D-mannose + H2O (R00888, EC 4.2.1.47). Catalysed by GDPmannose 4,6-dehydratase: gmd (GMCHHGAN_003653).
  N-Acetyl-alpha-D-glucosamine 1-phosphate => UDP-N-acetyl-alpha-D-glucosamine. UTP + N-Acetyl-alpha-D-glucosamine 1-phosphate <=> Diphosphate + UDP-N-acetyl-alpha-D-glucosamine (R00416, EC 2.7.7.23). Catalysed by bifunctional UDP-N-acetylglucosamine pyrophosphorylase / glucosamine-1-phosphate N-acetyltransferase: glmU (GMCHHGAN_001152).

The pathway described above: O-Antigen nucleotide sugar biosynthesis - Paenarthrobacter ilicis
KEGG pathway pil00541
Class: Metabolism > Glycan biosynthesis and metabolism
